Valine, leucine and isoleucine degradation in Pseudomonas oryzae KCTC 32247
Subsystem of EMBL GEMs Pseudomonas oryzae KCTC 32247, a genome-scale metabolic model of Pseudomonas oryzae KCTC 32247. It holds 5 reactions and 2 genes.
The model file names no subsystems; reactions are grouped by the subsystem or pathway that their identifiers have in BiGG, VMH, KEGG or MetaCyc, so a group may be only a fragment of its pathway.

1. 3-hydroxyacyl-CoA dehydratase (3-hydroxyisobutyryl-CoA) (mitochondria) (ECOAH12), EC 4.2.1.17
   H2O + 2-Methylprop-2-enoyl-CoA => (S)-3-Hydroxyisobutyryl-CoA  (cytosol)

2. 2 Methylprop 2 enoyl CoA  2 Methylbut 2 enoyl CoA (ECOAH9ir), EC 4.2.1.17
   H2O + Trans-2-Methylbut-2-enoyl-CoA <=> (S)-3-Hydroxy-2-methylbutyryl-CoA  (cytosol)
   Genes: WP_090349140.1

3. 3 hydroxyacyl CoA dehydrogenase  2 Methylacetoacetyl CoA (HACD9), EC 1.1.1.35
   NAD+ + (S)-3-Hydroxy-2-methylbutyryl-CoA <=> H+ + NADH + 2-Methyl-3-acetoacetyl-CoA  (cytosol)

4. 2-Methylacetyl-CoA thiolase (MACCOAT), EC 2.3.1.9
   CoA + 2-Methyl-3-acetoacetyl-CoA => Acetyl-CoA + Propanoyl-CoA  (cytosol)
   Genes: WP_090348097.1

5. 2-oxoisovalerate dehydrogenase (acylating; 3-methyl-2-oxopentanoate) (OIVD3), EC 1.2.1.25
   (S)-3-Methyl-2-oxopentanoate + CoA + NAD+ => CO2 + NADH + 2-Methylbutanoyl-CoA  (cytosol)